Tetrahydrofolylpolyglutamate biosynthesis in Wuchereria bancrofti

Class: Cofactor biosynthesis. Proteins placed by automatic annotation (unreviewed entries).

Other members. Genes: WBA_LOCUS1702 (A0A3P7DND8)
